A KEGG organism pathway
Organism: Shewanella yunxiaonensis (Prokaryotes > Bacteria > other Gammaproteobacteria > Shewanella)
Projected from a reference pathway through KEGG orthologs, so not all of it need apply to this organism.

[Genes]
- rnc (KDN34_11925): ribonuclease III [K03685; EC 3.1.26.3]
- orn (KDN34_14525): oligoribonuclease [K13288; EC 3.1.-.-]

Name of this pathway: Ribosome biogenesis in eukaryotes - Shewanella yunxiaonensis
KEGG pathway syk03008
Class: Genetic Information Processing > Translation
